Organism: Amnibacterium flavum. Proteins placed by automatic annotation (unreviewed entries).

Sub-pathway: 1,4-dihydroxy-2-naphthoate from chorismate
Step 2 of 7: 2-succinyl-5-enolpyruvyl-6-hydroxy-3-cyclohexene-1-carboxylic-acid synthase (EC 2.2.1.9). Genes: menD (DDQ50_03675, A0A2V1HYK8)
  isochorismate + 2-oxoglutarate + H(+) = 5-enolpyruvoyl-6-hydroxy-2-succinyl-cyclohex-3-ene-1-carboxylate + CO2 [RHEA:25593]
Step 4 of 7: o-succinylbenzoate synthase (EC 4.2.1.113). Genes: menC (DDQ50_03645, A0A2V1HWL2)
  (1R,6R)-6-hydroxy-2-succinyl-cyclohexa-2,4-diene-1-carboxylate = 2-succinylbenzoate + H2O [RHEA:10196]
Step 6 of 7: 1,4-dihydroxy-2-naphthoyl-CoA synthase (EC 4.1.3.36). Genes: menB (DDQ50_03650, A0A2V1HWP8)
  2-succinylbenzoyl-CoA + H(+) = 1,4-dihydroxy-2-naphthoyl-CoA + H2O [RHEA:26562]

Pathway: 1,4-dihydroxy-2-naphthoate biosynthesis (quinol/quinone metabolism) in Amnibacterium flavum.
